Ectoine biosynthesis in Thiomicrorhabdus xiamenensis

Class: Amine and polyamine biosynthesis. Proteins placed by automatic annotation (unreviewed entries).

Sub-pathway: L-ectoine from L-aspartate 4-semialdehyde
Step 1 of 3: diaminobutyrate--2-oxoglutarate transaminase (EC 2.6.1.76). Genes: ectB (HQN79_09895, A0A7D4T1W2)
  L-2,4-diaminobutanoate + 2-oxoglutarate = L-aspartate 4-semialdehyde + L-glutamate [RHEA:11160]
Step 2 of 3: diaminobutyrate acetyltransferase (EC 2.3.1.178). Genes: ectA (HQN79_09890, A0A7D4SZF1)
  L-2,4-diaminobutanoate + acetyl-CoA = (2S)-4-acetamido-2-aminobutanoate + CoA + H(+) [RHEA:16901]
Step 3 of 3: ectoine synthase (EC 4.2.1.108). Genes: ectC (HQN79_09900, A0A7D4TBQ1)
  (2S)-4-acetamido-2-aminobutanoate = L-ectoine + H2O [RHEA:17281]
